Carbohydrate-active enzymes of one genome, by CAZy family (locus or protein name [GenBank protein]).
Glycoside Hydrolases (GH) in 29 proteins; GlycosylTransferases (GT) in 44 proteins; Polysaccharide Lyases (PL) in 3 proteins; Carbohydrate Esterases (CE) in 2 proteins; Carbohydrate-Binding Modules (CBM) in 7 proteins

GH3 (3): C4Q28_18780 [AVD84065.1]; C4Q28_16105 [AVD83584.1]; C4Q28_21770 [AVD85594.1]
GH8 (1): C4Q28_26015 [AVD85393.1]
GH13 (3): C4Q28_16875 (TreS) [AVD83728.1]; C4Q28_16880 [AVD83729.1]; C4Q28_16755 [AVD83704.1]
GH17 (1): C4Q28_20430 [AVD84357.1]
GH17+GT2 (1): C4Q28_07210 [AVD81972.1]
GH23 (4): C4Q28_18400 [AVD84000.1]; C4Q28_18850 [AVD85577.1]; C4Q28_06740 [AVD81881.1]; C4Q28_13050 [AVD83021.1]
GH23+CBM50+CBM50 (1): C4Q28_18065 [AVD83941.1]
GH24 (1): C4Q28_03190 [AVD81236.1]
GH50 (1): C4Q28_21215 [AVD84503.1]
GH73 (1): C4Q28_08850 [AVD82268.1]
GH77 (1): C4Q28_16750 (MalQ) [AVD83703.1]
GH102 (1): C4Q28_24670 [AVD85139.1]
GH103 (2): C4Q28_23845 [AVD84983.1]; C4Q28_04300 (MltB) [AVD81441.1]
GH148 (1): C4Q28_14705 [AVD83329.1]
GH186 (1): C4Q28_24945 [AVD85192.1]
GHnc (3): C4Q28_17555 [AVD83850.1]; C4Q28_19605 (MltG) [AVD84210.1]; C4Q28_04305 [AVD81442.1]
GT2 (11): C4Q28_10785 [AVD85502.1]; C4Q28_20110 [AVD84296.1]; C4Q28_22610 [AVD84764.1]; C4Q28_14655 [AVD83319.1]; C4Q28_24940 [AVD85191.1]; C4Q28_00710 [AVD80779.1]; C4Q28_20205 [AVD84314.1]; C4Q28_14670 [AVD83322.1]; C4Q28_14680 [AVD83324.1]; C4Q28_26025 (BcsA) [AVD85395.1]; C4Q28_25215 [AVD85245.1]
GT2+GT2 (2): C4Q28_08865 [AVD82271.1]; C4Q28_08905 [AVD82278.1]
GT4 (8): C4Q28_14660 [AVD83320.1]; C4Q28_21945 [AVD84638.1]; C4Q28_24470 [AVD85101.1]; C4Q28_05470 [AVD81648.1]; C4Q28_20180 [AVD84310.1]; C4Q28_02850 [AVD81173.1]; C4Q28_24495 [AVD85106.1]; C4Q28_18890 [AVD84086.1]
GT5 (1): C4Q28_16740 [AVD83701.1]
GT9 (2): C4Q28_02845 (WaaC) [AVD81172.1]; C4Q28_02840 (WaaF) [AVD81171.1]
GT19 (1): C4Q28_07325 [AVD81993.1]
GT25 (1): C4Q28_10855 [AVD82614.1]
GT26 (1): C4Q28_14650 [AVD83318.1]
GT28 (1): C4Q28_22330 (MurG) [AVD84713.1]
GT30 (1): C4Q28_24420 [AVD85091.1]
GT35 (1): C4Q28_25045 [AVD85211.1]
GT51 (4): C4Q28_23185 (MrcB) [AVD84865.1]; C4Q28_25345 [AVD85270.1]; C4Q28_25460 [AVD85625.1]; C4Q28_04435 [AVD81467.1]
GT73 (1): C4Q28_20100 [AVD84295.1]
GT104 (1): C4Q28_19905 (EarP) [AVD84258.1]
GT119 (2): C4Q28_22335 (FtsW) [AVD84714.1]; C4Q28_04295 [AVD81440.1]
GT121 (2): C4Q28_20115 [AVD84297.1]; C4Q28_24460 [AVD85099.1]
GTnc (3): C4Q28_08925 (PseG) [AVD82282.1]; C4Q28_24480 [AVD85103.1]; C4Q28_12140 [AVD82853.1]
PL5 (2): C4Q28_22645 [AVD84770.1]; C4Q28_10745 [AVD82598.1]
PL7 (1): C4Q28_13345 [AVD83076.1]
CE4 (1): C4Q28_09530 (PuuE) [AVD82381.1]
CE11 (1): C4Q28_22300 [AVD84707.1]
CBM48+GH13 (3): C4Q28_16745 (TreZ) [AVD83702.1]; C4Q28_16870 [AVD83727.1]; C4Q28_16765 (GlgX) [AVD83706.1]
CBM50 (3): C4Q28_07410 [AVD82009.1]; C4Q28_24280 [AVD85064.1]; C4Q28_02345 [AVD81081.1]

The entry described above is Pseudomonas sp. SWI6.